MapMan bin: Lipid metabolism > glycerolipid biosynthesis > phosphatidylethanolamine > mitochondrial phosphatidylserine decarboxylation pathway > membrane juxtaposition-dependent route > MICOS complex > component Mic60
Species: Ceratophyllum demersum
Database: MapMan bin assignment (PLAZA 5.0)
Identifier: 5.2.4.3.2.1.1
Parent bin: Lipid metabolism > glycerolipid biosynthesis > phosphatidylethanolamine > mitochondrial phosphatidylserine decarboxylation pathway > membrane juxtaposition-dependent route > MICOS complex

Genes assigned to this bin (2):
- CDE04G0927
- CDE06G0766
